Pathway: Phagosome - Metarhizium brunneum
KEGG pathway mbrn04145
Organism: Metarhizium brunneum (Eukaryotes > Fungi > Ascomycetes > Sordariomycetes)
Projected from a reference pathway through KEGG orthologs, so not all of it need apply to this organism.
Class: Cellular Processes > Transport and catabolism

Phagocytosis is the process of taking in relatively large particles by a cell, and is a central mechanism in the tissue remodeling, inflammation, and defense against infectious agents. A phagosome is formed when the specific receptors on the phagocyte surface recognize ligands on the particle surface. After formation, nascent phagosomes progressively acquire digestive characteristics. This maturation of phagosomes involves regulated interaction with the other membrane organelles, including recycling endosomes, late endosomes and lysosomes. The fusion of phagosomes and lysosomes releases toxic products that kill most bacteria and degrade them into fragments. However, some bacteria have strategies to escape the bactericidal mechanisms associated with phagocytosis and survive within host phagocytes.

## Interactions and regulation (reference wiring, genes placed by orthology)
Key: -> activation, -| inhibition, => induced expression, =| repressed expression, --- binding, -+- dissociation, ..> indirect effect, -/- lost interaction, ... state change.
the complex of DHC1/G6M90_00g102290 + G6M90_00g062830 --- the complex of TUB1_0/TUB1_1 + TUBB/TBB
TUB1_0/TUB1_1 --- TUBB/TBB

## Genes
PI3K2 (26245270): phosphatidylinositol 3-kinase [K00914; EC 2.7.1.137]
fab1 (26237465): 1-phosphatidylinositol-3-phosphate 5-kinase [K00921; EC 2.7.1.150]
PHO8_0 (26240111): alkaline phosphatase [K01077; EC 3.1.3.1]
PHO8_1 (26242304): alkaline phosphatase [K01077; EC 3.1.3.1]
pr1 (26238278): cathepsin D [K01379; EC 3.4.23.5]
vma13 (26240924): V-type H+-transporting ATPase subunit H [K02144]
vma-1 (26244610): V-type H+-transporting ATPase subunit A [K02145; EC 7.1.2.2]
vma-6 (26241914): V-type H+-transporting ATPase subunit d [K02146]
vma-2_0 (26239447): V-type H+-transporting ATPase subunit B [K02147]
vma-2_1 (26247525): V-type H+-transporting ATPase subunit B [K02147]
vma5 (26243283): V-type H+-transporting ATPase subunit C [K02148]
vma-8 (26241800): V-type H+-transporting ATPase subunit D [K02149]
vma-4 (26245308): V-type H+-transporting ATPase subunit E [K02150]
vma-7 (26245232): V-type H+-transporting ATPase subunit F [K02151]
vma-10 (26243158): V-type H+-transporting ATPase subunit G [K02152]
vph-1 (26247378): V-type H+-transporting ATPase subunit a [K02154]
vma-3 (26238854): V-type H+-transporting ATPase 16kDa proteolipid subunit [K02155]
vma3 (26244875): V-type H+-transporting ATPase 16kDa proteolipid subunit [K02155]
vma-11 (26245264): V-type H+-transporting ATPase 16kDa proteolipid subunit [K02155]
VMA16 (26238967): V-type H+-transporting ATPase 21kDa proteolipid subunit [K03661]
G6M90_00g006910 (26239263): V-type H+-transporting ATPase 21kDa proteolipid subunit [K03661]
RAC1 (26245506): Ras-related C3 botulinum toxin substrate 1 [K04392]
ro-3 (26242370): dynactin 1 [K04648]
G6M90_00g081720 (26243585): protein transport protein SEC61 subunit gamma and related proteins [K07342]
TUB1_0 (26239449): tubulin alpha [K07374]
TUB1_1 (26240512): tubulin alpha [K07374]
TUBB (26239029): tubulin beta [K07375]
TBB (26239649): tubulin beta [K07375]
G6M90_00g062830 (26244548): Ras-related protein Rab-7A [K07897; EC 3.6.5.2]
CALX (26240599): calnexin [K08054]
G6M90_00g006970 (26239257): phosphoinositide-3-kinase, regulatory subunit 4 [K08333; EC 2.7.11.1]
VPS30 (26242940): beclin [K08334]
ATG12 (90967648): ubiquitin-like protein ATG12 [K08336]
ATG7 (26241432): ubiquitin-like modifier-activating enzyme ATG7 [K08337]
ATG5 (26241608): autophagy-related protein 5 [K08339]
ATG8 (26241825): GABA(A) receptor-associated protein [K08341]
ATG4 (26240145): cysteine protease ATG4 [K08342; EC 3.4.22.-]
ATG3 (26245453): ubiquitin-like-conjugating enzyme ATG3 [K08343]
SEC22 (26237902): vesicle transport protein SEC22 [K08517]
G6M90_00g057440 (26242737): protein transport protein SEC61 subunit beta [K09481]
G6M90_00g016510 (26238323): cation-dependent mannose-6-phosphate receptor [K10089]
DHC1 (26237519): dynein cytoplasmic 1 heavy chain [K10413]
G6M90_00g102290 (26240540): dynein cytoplasmic 1 intermediate chain [K10415]
nudG (90967823): dynein light chain LC8-type [K10418]
G6M90_00g091890 (26245302): dynein light chain roadblock-type [K10419]
DCTN4 (26238235): dynactin 4 [K10426]
Dctn5 (26241320): dynactin 5 [K10427]
dctn6 (26239587): dynactin 6 [K10428]
sec-61 (26247135): protein transport protein SEC61 subunit alpha [K10956]
vps27 (26239726): hepatocyte growth factor-regulated tyrosine kinase substrate [K12182]
ro-4 (26241264): centractin [K16575]
vps901 (26240679): Rab5 GDP/GTP exchange factor [K20131]
VPS11 (26243907): vacuolar protein sorting-associated protein 11 [K20179]
G6M90_00g056550 (26242658): vacuolar protein sorting-associated protein 16 [K20180]
vps18 (26244874): vacuolar protein sorting-associated protein 18 [K20181]
Vps33a (26238693): vacuolar protein sorting-associated protein 33A [K20182]
vam6 (26239116): Vam6/Vps39-like protein vacuolar protein sorting-associated protein 39 [K20183]
VPS41 (26240330): vacuolar protein sorting-associated protein 41 [K20184]
MON1 (26240425): vacuolar fusion protein MON1 [K20195]
Uvrag (26237320): UV radiation resistance-associated gene protein [K21249]
noxA (26242189): NADPH oxidase 2 [K21421; EC 1.-.-.-]
hvcn1 (26245688): voltage-gated hydrogen channel 1 [K22644]
